Cyanoamino acid metabolism - Nitratidesulfovibrio liaohensis
KEGG pathway clih00460
Organism: Nitratidesulfovibrio liaohensis (Prokaryotes > Bacteria > Thermodesulfobacteriota > Nitratidesulfovibrio)
Projected from a reference pathway through KEGG orthologs, so not all of it need apply to this organism.
Only part of this genome's gene assignments is listed here.
Class: Metabolism > Metabolism of other amino acids

[Reactions]
L-Asparagine => L-Aspartate. L-Asparagine + H2O <=> L-Aspartate + Ammonia (R00485, EC 3.5.1.1). Catalysed by L-asparaginase / beta-aspartyl-peptidase: KPS_001032.
Glycine <=> L-Serine. 5,10-Methylenetetrahydrofolate + Glycine + H2O <=> Tetrahydrofolate + L-Serine (R00945, EC 2.1.2.1). Catalysed by glycine hydroxymethyltransferase: KPS_003551.
